Organism: Phyllostachys edulis
Source: MapMan bin assignment (PLAZA 5.0)

Genes assigned to this bin (2):
- PH02Gene08692
- PH02Gene44775

MapMan bin: Protein biosynthesis > organelle machinery > mitochondrial ribosome > large ribosomal subunit proteome > component mtRPL28
Identifier: 17.7.1.1.25
Parent bin: Protein biosynthesis > organelle machinery > mitochondrial ribosome > large ribosomal subunit proteome
